Organism: Ananas comosus
Source: MapMan bin assignment (PLAZA 5.0)

Genes assigned to this bin (1):
- Aco007335

MapMan bin: RNA processing > RNA modification > tRNA methylation > TRM7-TRM732/TRM734 tRNA cytidine/guanosine-methyltransferase complex > component TRM734
Identifier: 16.5.7.2.3
Parent bin: RNA processing > RNA modification > tRNA methylation > TRM7-TRM732/TRM734 tRNA cytidine/guanosine-methyltransferase complex
